Gut microbiome atlas model msp_1151: Pentose and glucuronate interconversions
Organism: unclassified Succinivibrionaceae (metagenomic species pangenome msp_1151)
11 reactions.
The model file names no subsystems; reactions are grouped by the subsystem or pathway that their identifiers have in BiGG, VMH, KEGG or MetaCyc, so a group may be only a fragment of its pathway.

reaction | equation | compartment | EC | gene rule | PMID
rxn00213: UTP:alpha-D-glucose-1-phosphate uridylyltransferase | UTP + Glucose-1-phosphate <-> PPi + UDP-glucose | cytosol | 2.7.7.9 | - | -
rxn01042: D-xylose:NADP+ 1-oxidoreductase | NADP + Xylose <-> NADPH + H+ + D-Xylonolactone | cytosol | 1.1.1.179 | - | -
rxn01114: ATP:D-ribulose 5-phosphotransferase | ATP + D-Ribulose -> ADP + D-Ribulose5-phosphate | cytosol | 2.7.1.16, 2.7.1.47 | - | -
rxn01122: D-Altronate hydro-lyase | D-Altronate -> H2O + 2-keto-3-deoxygluconate | cytosol | 4.2.1.7 | - | -
rxn01199: ATP:D-xylulose 5-phosphotransferase | ATP + D-Lyxulose -> ADP + D-Xylulose5-phosphate | cytosol | 2.7.1.17 | - | -
rxn01292: L-Arabinose ketol-isomerase | L-Arabinose <-> L-Ribulose | cytosol | 5.3.1.4 | - | -
rxn01763: ATP:L-ribulose 5-phosphotransferase | ATP + L-Ribulose -> ADP + L-ribulose-5-phosphate | cytosol | 2.7.1.16 | - | -
rxn01857: D-Altronate:NAD+ 3-oxidoreductase | NAD + D-Altronate <-> NADH + H+ + D-Tagaturonate | cytosol | 1.1.1.58 | - | -
rxn03043: 5-Dehydro-4-deoxy-D-glucuronate ketol-isomerase | 5-Dehydro-4-deoxy-D-glucuronate <-> 2,5-Diketo-3-deoxy-D-gluconate | cytosol | 5.3.1.17 | - | -
rxn01124: 2-Dehydro-3-deoxy-D-gluconate:NAD+ 5-oxidoreductase | NADH + H+ + 2,5-Diketo-3-deoxy-D-gluconate -> NAD + 2-keto-3-deoxygluconate | cytosol | 1.1.1.125, 1.1.1.127 | - | -
rxn03885: D-mannonate hydro-lyase | D-Mannonate -> H2O + 2-keto-3-deoxygluconate | cytosol | 4.2.1.8 | - | -